One subsystem of AGORA2 Atopobium minutum 10063974, a genome-scale metabolic model of Atopobium minutum 10063974, version 2.01: 10 reactions and 7 genes.

reaction | equation | compartment | EC | gene rule | PMID
1-deoxy-D-xylulose 5-phosphate synthase | Glyceraldehyde 3-phosphate + H+ + Pyruvate => CO2 + 1-deoxy-D-xylulose 5-phosphate | cytosol | 4.1.3.37 | 997872.3.666.peg | -
1-deoxy-D-xylulose reductoisomerase, reversible | 1-deoxy-D-xylulose 5-phosphate + H+ + NADPH <=> 2-C-methyl-D-erythritol 4-phosphate + NADP+ | cytosol | 1.1.1.267 | g.32451.CDS.209 | -
2-C-methyl-D-erythritol 4-phosphate cytidylyltransferase | 2-C-methyl-D-erythritol 4-phosphate + CTP + H+ => 4-(cytidine 5-diphospho)-2-C-methyl-D-erythritol + Diphosphate | cytosol | 2.7.7.60 | g.32451.CDS.678 | -
4-(cytidine 5-diphospho)-2-C-methyl-D-erythritol kinase | 4-(cytidine 5-diphospho)-2-C-methyl-D-erythritol + ATP => 2-phospho-4-(cytidine 5-diphospho)-2-C-methyl-D-erythritol + ADP + H+ | cytosol | 2.7.1.148 | g.32451.CDS.531 | -
2-C-methyl-D-erythritol 2,4-cyclodiphosphate synthase | 2-phospho-4-(cytidine 5-diphospho)-2-C-methyl-D-erythritol => 2-C-methyl-D-erythritol 2,4-cyclodiphosphate + CMP | cytosol | 4.6.1.12 | g.32451.CDS.469 | -
2C-methyl-D-erythritol 2,4 cyclodiphosphate dehydratase | 2-C-methyl-D-erythritol 2,4-cyclodiphosphate + NADH => 1-hydroxy-2-methyl-2-(E)-butenyl 4-diphosphate + H2O + NAD+ | cytosol | 1.17.7.1 | g.32451.CDS.384 | -
1-hydroxy-2-methyl-2-(E)-butenyl 4-diphosphate reductase (dmpp) | 1-hydroxy-2-methyl-2-(E)-butenyl 4-diphosphate + H+ + NADH => Dimethylallyl diphosphate + H2O + NAD+ | cytosol | 1.17.1.2 | g.32451.CDS.247 | -
4-hydroxy-3-methylbut-2-enyl diphosphate reductase (NADP), reversible | 1-hydroxy-2-methyl-2-(E)-butenyl 4-diphosphate + H+ + NADPH <=> Dimethylallyl diphosphate + H2O + NADP+ | cytosol | 1.17.1.2 | g.32451.CDS.247 | -
1-hydroxy-2-methyl-2-(E)-butenyl 4-diphosphate reductase (ipdp) | 1-hydroxy-2-methyl-2-(E)-butenyl 4-diphosphate + H+ + NADH => H2O + Isopentenyl diphosphate + NAD+ | cytosol | 1.17.1.2 | g.32451.CDS.247 | -
isopentenyl-diphosphateNAD(P)+ oxidoreductase | 1-hydroxy-2-methyl-2-(E)-butenyl 4-diphosphate + H+ + NADPH => H2O + Isopentenyl diphosphate + NADP+ | cytosol | 1.17.1.2 | g.32451.CDS.247 | -

Genes: g.32451.CDS.531, g.32451.CDS.247, g.32451.CDS.209, 997872.3.666.peg, g.32451.CDS.384, g.32451.CDS.469, g.32451.CDS.678

Subsystem: Terpenoid backbone biosynthesis